RNA processing > organelle machinery > pre-mRNA splicing > plastidial RNA splicing
Malus domestica, MapMan bin assignment (PLAZA 5.0)

Identifier: 16.11.4.1
Parent bin: RNA processing > organelle machinery > pre-mRNA splicing
Child terms with annotated genes: RNA processing > organelle machinery > pre-mRNA splicing > plastidial RNA splicing > group-II intron splicing (20); RNA processing > organelle machinery > pre-mRNA splicing > plastidial RNA splicing > splicing factor (CFM2) (1); RNA processing > organelle machinery > pre-mRNA splicing > plastidial RNA splicing > splicing factor (CFM3) (2); RNA processing > organelle machinery > pre-mRNA splicing > plastidial RNA splicing > splicing factor (OTP51) (1); RNA processing > organelle machinery > pre-mRNA splicing > plastidial RNA splicing > splicing factor (OTP70) (1); RNA processing > organelle machinery > pre-mRNA splicing > plastidial RNA splicing > splicing factor (HPE1) (1)

RNA processing > organelle machinery > pre-mRNA splicing > plastidial RNA splicing > group-II intron splicing (20):
- MD11G1028400
- MD02G1059500
- MD08G1206600
- MD00G1016400
- MD14G1223800
- MD17G1245600
- MD03G1271600
- MD12G1196800
- MD03G1083200
- MD09G1254900
- MD15G1293700
- MD11G1292200
- MD15G1390100
- MD04G1183400
- MD09G1291100
- MD15G1193500
- MD13G1094700
- MD16G1083800
- MD11G1091300
- MD06G1212500

RNA processing > organelle machinery > pre-mRNA splicing > plastidial RNA splicing > splicing factor (CFM2) (1):
MD17G1040600

RNA processing > organelle machinery > pre-mRNA splicing > plastidial RNA splicing > splicing factor (CFM3) (2):
- MD13G1206700
- MD16G1208000

RNA processing > organelle machinery > pre-mRNA splicing > plastidial RNA splicing > splicing factor (OTP51) (1):
- MD10G1089000

RNA processing > organelle machinery > pre-mRNA splicing > plastidial RNA splicing > splicing factor (OTP70) (1):
MD00G1104900

RNA processing > organelle machinery > pre-mRNA splicing > plastidial RNA splicing > splicing factor (HPE1) (1):
- MD16G1087500
